L-histidine biosynthesis in Dictyobacter kobayashii

Class: Amino-acid biosynthesis. Proteins placed by automatic annotation (unreviewed entries).

Sub-pathway: L-histidine from 5-phospho-alpha-D-ribose 1-diphosphate
Step 1 of 9: ATP phosphoribosyltransferase (EC 2.4.2.17). Genes: KDK_15760 (A0A402AFB2)
  1-(5-phospho-beta-D-ribosyl)-ATP + diphosphate = 5-phospho-alpha-D-ribose 1-diphosphate + ATP [RHEA:18473]
Step 3 of 9: phosphoribosyl-AMP cyclohydrolase (EC 3.5.4.19); phosphoribosyl-ATP diphosphatase (EC 3.6.1.31). Genes: KDK_02620 (A0A402ABJ3)
  1-(5-phospho-beta-D-ribosyl)-5'-AMP + H2O = 1-(5-phospho-beta-D-ribosyl)-5-[(5-phospho-beta-D-ribosylamino)methylideneamino]imidazole-4-carboxamide [RHEA:20049]
  1-(5-phospho-beta-D-ribosyl)-ATP + H2O = 1-(5-phospho-beta-D-ribosyl)-5'-AMP + diphosphate + H(+) [RHEA:22828]
Step 4 of 9: 1-(5-phosphoribosyl)-5-[(5-phosphoribosylamino)methylideneamino]imidazole-4-carboxamide isomerase (EC 5.3.1.16). Genes: hisA (KDK_02640, A0A402ABJ2)
  1-(5-phospho-beta-D-ribosyl)-5-[(5-phospho-beta-D-ribosylamino)methylideneamino]imidazole-4-carboxamide = 5-[(5-phospho-1-deoxy-D-ribulos-1-ylimino)methylamino]-1-(5-phospho-beta-D-ribosyl)imidazole-4-carboxamide [RHEA:15469]
Step 5 of 9: imidazole glycerol-phosphate synthase (EC 4.3.2.10). Genes: hisF (KDK_02630, A0A402ABJ4)
  5-[(5-phospho-1-deoxy-D-ribulos-1-ylimino)methylamino]-1-(5-phospho-beta-D-ribosyl)imidazole-4-carboxamide + L-glutamine = D-erythro-1-(imidazol-4-yl)glycerol 3-phosphate + 5-amino-1-(5-phospho-beta-D-ribosyl)imidazole-4-carboxamide + L-glutamate + H(+) [RHEA:24793]
Step 5 of 9: imidazole glycerol-phosphate synthase (EC 4.3.2.10); glutaminase (EC 3.5.1.2). Genes: hisH (KDK_02650, A0A402ABJ1)
  5-[(5-phospho-1-deoxy-D-ribulos-1-ylimino)methylamino]-1-(5-phospho-beta-D-ribosyl)imidazole-4-carboxamide + L-glutamine = D-erythro-1-(imidazol-4-yl)glycerol 3-phosphate + 5-amino-1-(5-phospho-beta-D-ribosyl)imidazole-4-carboxamide + L-glutamate + H(+) [RHEA:24793]
  L-glutamine + H2O = L-glutamate + NH4(+) [RHEA:15889]
Step 7 of 9: histidinol-phosphate transaminase (EC 2.6.1.9). Genes: hisC (KDK_30500, A0A402AJL6)
  L-histidinol phosphate + 2-oxoglutarate = 3-(imidazol-4-yl)-2-oxopropyl phosphate + L-glutamate [RHEA:23744]

Not placed at a step:
Other members. Genes: KDK_15770 (A0A402AF76)
